Glycolysis in Mogibacterium diversum CCUG 47132

Genome GCF_002998925.1 (Clostridia); 6 of 18 orthologous groups present.

- Fba, Fructose bisphosphate aldolase, class II (COG0191; EC 4.1.2.13): C5Q96_RS00905 (WP_106056329.1, 279 aa), C5Q96_RS01220 (WP_106056457.1, 313 aa)
  beta-D-fructose 1,6-bisphosphate = D-glyceraldehyde 3-phosphate + dihydroxyacetone phosphate
- TpiA, Triosephosphate isomerase (COG0149; EC 5.3.1.1): C5Q96_RS03110 (WP_106056958.1, 253 aa)
  D-glyceraldehyde 3-phosphate = dihydroxyacetone phosphate
- GapA, Glyceraldehyde-3-phosphate dehydrogenase (COG0057; EC 1.2.1.12): C5Q96_RS03120 (WP_106056960.1, 337 aa), C5Q96_RS04085 (WP_106057140.1, 337 aa)
  D-glyceraldehyde 3-phosphate + phosphate + NAD(+) = (2R)-3-phospho-glyceroyl phosphate + NADH + H(+)
- Pgk, 3-phosphoglycerate kinase (COG0126; EC 2.7.2.3): C5Q96_RS03115 (WP_106056959.1, 394 aa)
  (2R)-3-phosphoglycerate + ATP = (2R)-3-phospho-glyceroyl phosphate + ADP
- GpmI, Phosphoglycerate mutase, BPG-independent (COG0696; EC 5.4.2.12): C5Q96_RS08485 (WP_106058028.1, 504 aa)
  (2R)-2-phosphoglycerate = (2R)-3-phosphoglycerate
- Eno, Enolase (COG0148; EC 4.2.1.11): C5Q96_RS03105 (WP_106056957.1, 426 aa)
  (2R)-2-phosphoglycerate = phosphoenolpyruvate + H2O
Not found in this genome: Glk (COG0837), Hxk (COG5026), Pgi (COG0166), OxdD (COG2140), PfkA (COG0205), RbsK (COG0524), Pfk2 (COG4809), Fba1 (COG3588), FbaB (COG1830), GpmA (COG0588), ApgM (COG3635), PykF (COG0469)
